Mycolic acid biosynthesis - Shinella oryzae
KEGG pathway soj00074
Organism: Shinella oryzae (Prokaryotes > Bacteria > Alphaproteobacteria > Shinella)
The steps and any description are KEGG's general ones. This genome's genes are matched to them by orthology.
Only part of this genome's gene assignments is listed here.
Class: Metabolism > Lipid metabolism

Reactions
  Malonyl-CoA + Acyl-carrier protein => Malonyl-[acyl-carrier protein]. Malonyl-CoA + Acyl-carrier protein <=> CoA + Malonyl-[acyl-carrier protein] (R01626, EC 2.3.1.39). Catalysed by [acyl-carrier-protein] S-malonyltransferase: fabD (K6301_04695).
  Apo-[acyl-carrier protein] => Acyl-carrier protein. CoA + Apo-[acyl-carrier protein] <=> Adenosine 3',5'-bisphosphate + Acyl-carrier protein (R01625, EC 2.7.8.7). Catalysed by holo-[acyl-carrier protein] synthase: acpS (K6301_04385).
